Organism: Spirosoma montaniterrae. Proteins placed by automatic annotation (unreviewed entries).

Sub-pathway: 7,8-dihydroneopterin triphosphate from GTP
Step 1 of 1: GTP cyclohydrolase I (EC 3.5.4.16). Genes: folE (AWR27_12390, A0A1P9WXD3)
  GTP + H2O = 7,8-dihydroneopterin 3'-triphosphate + formate + H(+) [RHEA:17473]

Pathway: 7,8-dihydroneopterin triphosphate biosynthesis (cofactor biosynthesis) in Spirosoma montaniterrae.
